LPS core biosynthesis in Sphingobacterium yanglingense

Class: Bacterial outer membrane biogenesis. Proteins placed by automatic annotation (unreviewed entries).

Member: lipid IVA 3-deoxy-D-manno-octulosonic acid transferase (EC 2.4.99.12). Genes: CLV99_3616 (A0A4R6W9Q0)
  lipid IVA (E. coli) + CMP-3-deoxy-beta-D-manno-octulosonate = alpha-Kdo-(2->6)-lipid IVA (E. coli) + CMP + H(+) [RHEA:28066]
